NAD(+) biosynthesis in Varroa destructor

Class: Cofactor biosynthesis. Proteins placed by automatic annotation (unreviewed entries).

Sub-pathway: nicotinate D-ribonucleotide from nicotinate
Step 1 of 1: nicotinate phosphoribosyltransferase (EC 6.3.4.21). Genes: LOC111246431 (A0A7M7JGH4)
  5-phospho-alpha-D-ribose 1-diphosphate + nicotinate + ATP + H2O = nicotinate beta-D-ribonucleotide + ADP + phosphate + diphosphate [RHEA:36163]

Sub-pathway: quinolinate from L-kynurenine
Step 1 of 3: kynurenine 3-monooxygenase (EC 1.14.13.9). Genes: LOC111245008 (A0A7M7J8Q5)
  L-kynurenine + NADPH + O2 + H(+) = 3-hydroxy-L-kynurenine + NADP(+) + H2O [RHEA:20545]
Step 2 of 3: kynureninase (EC 3.7.1.3). Genes: LOC111246337 (A0A7M7JFV0)
  3-hydroxy-L-kynurenine + H2O = 3-hydroxyanthranilate + L-alanine + H(+) [RHEA:25143]
  L-kynurenine + H2O = anthranilate + L-alanine + H(+) [RHEA:16813]
Step 3 of 3: 3-hydroxyanthranilate 3,4-dioxygenase (EC 1.13.11.6). Genes: LOC111248648 (A0A7M7JX81)
  3-hydroxyanthranilate + O2 = (2Z,4Z)-2-amino-3-carboxymuconate 6-semialdehyde [RHEA:17953]

Sub-pathway: nicotinate D-ribonucleotide from quinolinate
Step 1 of 1: nicotinate-nucleotide diphosphorylase (carboxylating) (EC 2.4.2.19). Genes: LOC111254612 (A0A7M7KVN7)
  nicotinate beta-D-ribonucleotide + CO2 + diphosphate = quinolinate + 5-phospho-alpha-D-ribose 1-diphosphate + 2 H(+) [RHEA:12733]

Sub-pathway: deamido-NAD(+) from nicotinate D-ribonucleotide
Step 1 of 1: nicotinate-nucleotide adenylyltransferase (EC 2.7.7.18); nicotinamide-nucleotide adenylyltransferase (EC 2.7.7.1). Genes: LOC111247995 (A0A7M7K019)
  nicotinate beta-D-ribonucleotide + ATP + H(+) = deamido-NAD(+) + diphosphate [RHEA:22860]
  beta-nicotinamide D-ribonucleotide + ATP + H(+) = diphosphate + NAD(+) [RHEA:21360]

Sub-pathway: NAD(+) from deamido-NAD(+) (L-Gln route)
Step 1 of 1: NAD(+) synthase (glutamine-hydrolyzing) (EC 6.3.5.1). Genes: LOC111244473 (A0A7M7J689)
  deamido-NAD(+) + L-glutamine + ATP + H2O = L-glutamate + AMP + diphosphate + NAD(+) + H(+) [RHEA:24384]
